One subsystem of EMBL GEMs Roseivivax isoporae LMG 25204, a genome-scale metabolic model of Roseivivax isoporae LMG 25204: 12 reactions and 14 genes.
The model file names no subsystems; reactions are grouped by the subsystem or pathway that their identifiers have in BiGG, VMH, KEGG or MetaCyc, so a group may be only a fragment of its pathway.

- L-Alanine + Glyoxylate <=> Glycine + Pyruvate in the cytosol. Alanine glyoxylate aminotransferase  irreversible (EC 2.6.1.44), encoded by WP_043768061.1.
- L-Serine + 5,6,7,8-Tetrahydrofolate <=> Glycine + H2O + 5,10-Methylenetetrahydrofolate in the cytosol. Glycine hydroxymethyltransferase, reversible (EC 2.1.2.1), encoded by WP_043775741.1.
- Acetyl-CoA + Glycine <=> L-2-Amino-3-oxobutanoate + CoA in the cytosol. Glycine C-acetyltransferase (EC 2.3.1.37), encoded by WP_043771704.1.
- NADP+ + D-Serine <=> 2-Aminomalonate semialdehyde + H+ + NADPH in the cytosol. D-serine dehydrogenase, encoded by WP_043773871.1 or WP_043774478.1 or WP_084615500.1.
- NADP+ + L-Serine <=> 2-Aminomalonate semialdehyde + H+ + NADPH in the cytosol. L-serine dehydrogenase (EC 1.1.1.276), encoded by WP_043773871.1 or WP_043774478.1 or WP_084615500.1.
- ATP + (R)-Glycerate => D-Glycerate 2-phosphate + ADP + H+ in the cytosol. Glycerate kinase (EC 2.7.1.31), encoded by WP_043773718.1.
- 3-Phospho-D-glycerate + NAD+ => 3-Phosphohydroxypyruvate + H+ + NADH in the cytosol. Phosphoglycerate dehydrogenase (EC 1.1.1.95), encoded by WP_043769934.1 or WP_043771726.1.
- 3-Phosphohydroxypyruvate + L-Glutamate => 2-Oxoglutarate + O-Phospho-L-serine in the cytosol. Phosphoserine transaminase (EC 2.6.1.52), encoded by WP_051492007.1.
- H2O + O-Phospho-L-serine => Phosphate + L-Serine in the cytosol. Phosphoserine phosphatase (L-serine) (EC 3.1.3.3), encoded by WP_043771728.1.
- L-Serine => Ammonium + Pyruvate in the cytosol. L-serine deaminase (EC 4.3.1.19), encoded by WP_043768446.1 or WP_043772324.1.
- D-Serine => Ammonium + Pyruvate in the cytosol. D-serine deaminase (EC 4.3.1.18), encoded by WP_043772324.1.
- NAD+ + L-Threonine => L-2-Amino-3-oxobutanoate + H+ + NADH in the cytosol. L-threonine dehydrogenase (EC 1.1.1.103), encoded by WP_043771838.1.

Subsystem: Glycine and Serine Metabolism